Organism: Candidatus Endomicrobiellum trichonymphae. Proteins placed by automatic annotation (unreviewed entries).

Sub-pathway: L-leucine from 3-methyl-2-oxobutanoate
Step 1 of 4: 2-isopropylmalate synthase (EC 2.3.3.13). Genes: leuA (ATZ36_05675, A0A1E5IIF9), leuA (ATZ36_03250, A0A1E5IKP3), leuA (ATZ36_15465, A0A1E5ILD3)
  3-methyl-2-oxobutanoate + acetyl-CoA + H2O = (2S)-2-isopropylmalate + CoA + H(+) [RHEA:21524]
Step 2 of 4: 3-isopropylmalate dehydratase (EC 4.2.1.33). Genes: leuD (ATZ36_05000, A0A1E5IJJ1), leuD (ATZ36_03260, A0A1E5IKK2), leuD (ATZ36_15455, A0A1E5IL30), leuC (ATZ36_15460, A0A1E5IL36), leuC (ATZ36_03255, A0A1E5IM28)
  (2R,3S)-3-isopropylmalate = (2S)-2-isopropylmalate [RHEA:32287]
Step 4 of 4: branched-chain-amino-acid transaminase (EC 2.6.1.42). Genes: ilvE (ATZ36_13210, A0A1E5IMJ2)
  L-leucine + 2-oxoglutarate = 4-methyl-2-oxopentanoate + L-glutamate [RHEA:18321]
  L-isoleucine + 2-oxoglutarate = (S)-3-methyl-2-oxopentanoate + L-glutamate [RHEA:24801]
  L-valine + 2-oxoglutarate = 3-methyl-2-oxobutanoate + L-glutamate [RHEA:24813]
Step 4 of 4: branched-chain-amino-acid transaminase (EC 2.6.1.42). Genes: ilvE (TGRD_635, B1GYN6), ilvE (ATZ36_13430, A0A1E5IMH6)
  L-leucine + 2-oxoglutarate = 4-methyl-2-oxopentanoate + L-glutamate [RHEA:18321]
  L-valine + 2-oxoglutarate = 3-methyl-2-oxobutanoate + L-glutamate [RHEA:24813]
  L-isoleucine + 2-oxoglutarate = (S)-3-methyl-2-oxopentanoate + L-glutamate [RHEA:24801]
Step 4 of 4: branched-chain-amino-acid transaminase (EC 2.6.1.42). Genes: ilvE (ATZ36_17470, A0A1E5IJS3)
  L-valine + 2-oxoglutarate = 3-methyl-2-oxobutanoate + L-glutamate [RHEA:24813]
  L-isoleucine + 2-oxoglutarate = (S)-3-methyl-2-oxopentanoate + L-glutamate [RHEA:24801]
  L-leucine + 2-oxoglutarate = 4-methyl-2-oxopentanoate + L-glutamate [RHEA:18321]

Pathway: L-leucine biosynthesis (amino-acid biosynthesis) in Candidatus Endomicrobiellum trichonymphae.
